MapMan bin: Photosynthesis > photophosphorylation > chlororespiration > NADH dehydrogenase-like (NDH) complex > membrane subcomplex M > component NdhC
Species: Lotus japonicus
Database: MapMan bin assignment (MapMan store resource 543)
Identifier: 1.1.8.1.1.3
Parent bin: Photosynthesis > photophosphorylation > chlororespiration > NADH dehydrogenase-like (NDH) complex > membrane subcomplex M

Genes assigned to this bin (1):
- ndhC (NADH dehydrogenase subunit 3)
